# Cell cycle organisation > DNA replication > elongation > DNA polymerase delta complex > component POLD2

Organism: Solanum lycopersicum
Source: MapMan bin assignment (PLAZA 5.0)

Genes assigned to this bin (1):
- LOC101243681 (DNA polymerase delta small subunit)

Identifier: 13.2.3.2.2
Parent bin: Cell cycle organisation > DNA replication > elongation > DNA polymerase delta complex
